Organism: Tropheryma whipplei Twist, genome GCF_000007485.1 (Actinomycetota); 2 of 12 orthologous groups of one pathway present.

- MetL1, Aspartate kinase (COG0527; EC 2.7.2.4): TWT_RS03975 (WP_011102741.1, 418 aa)
- Asd, Aspartate-semialdehyde dehydrogenase (COG0136; EC 1.2.1.11): TWT_RS03970 (WP_011102740.1, 337 aa)
Not found in this genome: DapA (COG0329), DapB (COG0289), DapD (COG2171), AbgB (COG1473), DapF (COG0253), LysA (COG0019), ARO8 (COG1167), LysX (COG0189), Lys2b (COG3320), Saccharopine reductase (COG1748)

Pathway or system: Lysine biosynthesis.
